Pathway: Pyrimidine metabolism - Halothiobacillus neapolitanus
KEGG pathway hna00240
Organism: Halothiobacillus neapolitanus (Prokaryotes > Bacteria > other Gammaproteobacteria > Halothiobacillus)
Genes are placed on KEGG's reference pathway by orthology. The organism may not use every step.
Class: Metabolism > Nucleotide metabolism

Pyrimidine deoxyribonucleotide biosynthesis, UDP => dTTP (module M00938, complete in this genome)
(1) UDP => dUDP. dUDP + Thioredoxin disulfide + H2O <=> Thioredoxin + UDP (R02018, EC 1.17.4.1). Catalysed by ribonucleoside-diphosphate reductase alpha chain: Hneap_1010; ribonucleoside-diphosphate reductase beta chain: Hneap_1009.
(2) dUDP <=> dUTP. ATP + dUDP <=> ADP + dUTP (R02331, EC 2.7.4.6). Catalysed by nucleoside-diphosphate kinase: Hneap_2190.
(3) dUTP => dUMP. dUTP + H2O <=> dUMP + Diphosphate (R02100, EC 3.6.1.23). Catalysed by dUTP diphosphatase: Hneap_0178.
(4) dUMP => dTMP. dUMP + 5,10-Methylenetetrahydrofolate <=> Dihydrofolate + dTMP (R02101, EC 2.1.1.45). Catalysed by thymidylate synthase: Hneap_0901.
(5) dTMP => dTDP. ATP + dTMP <=> ADP + dTDP (R02094, EC 2.7.4.9). Catalysed by dTMP kinase: Hneap_1918.
(6) dTDP <=> dTTP. ATP + dTDP <=> ADP + dTTP (R02093, EC 2.7.4.6). Catalysed by nucleoside-diphosphate kinase: Hneap_2190.

Pyrimidine ribonucleotide biosynthesis, UMP => UDP/UTP,CDP/CTP (module M00052, complete in this genome)
(1) UMP <=> UDP. ATP + UMP <=> ADP + UDP (R00158, EC 2.7.4.22). Catalysed by uridylate kinase: Hneap_1452.
(2) UDP <=> UTP. ATP + UDP <=> ADP + UTP (R00156, EC 2.7.4.6). Catalysed by nucleoside-diphosphate kinase: Hneap_2190.
(3) UTP => CTP. ATP + UTP + Ammonia <=> ADP + Orthophosphate + CTP (R00571, EC 6.3.4.2). Catalysed by CTP synthase: Hneap_0662. Alternatively: ATP + UTP + L-Glutamine + H2O <=> ADP + Orthophosphate + CTP + L-Glutamate (R00573, EC 6.3.4.2). Catalysed by CTP synthase: Hneap_0662.
(4) CTP <=> CDP. ATP + CDP <=> ADP + CTP (R00570, EC 2.7.4.6). Catalysed by nucleoside-diphosphate kinase: Hneap_2190.

Deoxyribonucleotide biosynthesis, ADP/GDP/CDP/UDP => dATP/dGTP/dCTP/dUTP (module M00053, complete in this genome)
(1) ADP => dADP. dADP + Thioredoxin disulfide + H2O <=> Thioredoxin + ADP (R02017, EC 1.17.4.1). Catalysed by ribonucleoside-diphosphate reductase alpha chain: Hneap_1010; ribonucleoside-diphosphate reductase beta chain: Hneap_1009.
(2) dADP => dATP. ATP + dADP <=> ADP + dATP (R01137, EC 2.7.4.6). Catalysed by nucleoside-diphosphate kinase: Hneap_2190.
(3) New starting compound: GDP => dGDP. dGDP + Thioredoxin disulfide + H2O <=> GDP + Thioredoxin (R02019, EC 1.17.4.1). Catalysed by ribonucleoside-diphosphate reductase alpha chain: Hneap_1010; ribonucleoside-diphosphate reductase beta chain: Hneap_1009.
(4) dGDP => dGTP. ATP + dGDP <=> ADP + dGTP (R01857, EC 2.7.4.6). Catalysed by nucleoside-diphosphate kinase: Hneap_2190.
(5) New starting compound: CDP => dCDP. dCDP + Thioredoxin disulfide + H2O <=> Thioredoxin + CDP (R02024, EC 1.17.4.1). Catalysed by ribonucleoside-diphosphate reductase alpha chain: Hneap_1010; ribonucleoside-diphosphate reductase beta chain: Hneap_1009.
(6) dCDP <=> dCTP. ATP + dCDP <=> ADP + dCTP (R02326, EC 2.7.4.6). Catalysed by nucleoside-diphosphate kinase: Hneap_2190.
(7) New starting compound: UDP => dUDP. Reaction R02018 (Hneap_1010, Hneap_1009), as in step 1 of module M00938.
(8) dUDP <=> dUTP. Reaction R02331 (Hneap_2190), as in step 2 of module M00938.

De novo pyrimidine biosynthesis, glutamine (+ PRPP) => UMP (module M00051, partly present)
(1) L-Glutamine => Carbamoyl phosphate. 2 ATP + L-Glutamine + HCO3- + H2O <=> 2 ADP + Orthophosphate + L-Glutamate + Carbamoyl phosphate (R00575, EC 6.3.5.5). Catalysed by carbamoyl-phosphate synthase large subunit: Hneap_1562; carbamoyl-phosphate synthase small subunit: Hneap_1563.
(2) Carbamoyl phosphate => N-Carbamoyl-L-aspartate. Carbamoyl phosphate + L-Aspartate <=> Orthophosphate + N-Carbamoyl-L-aspartate (R01397, EC 2.1.3.2). Catalysed by aspartate carbamoyltransferase catalytic subunit: Hneap_1353.
(3) N-Carbamoyl-L-aspartate <=> (S)-Dihydroorotate. (S)-Dihydroorotate + H2O <=> N-Carbamoyl-L-aspartate (R01993, EC 3.5.2.3). Catalysed by dihydroorotase: Hneap_1147, Hneap_1352.
(4) (S)-Dihydroorotate <=> Orotate. (S)-Dihydroorotate + Quinone <=> Orotate + Hydroquinone (R01868, EC 1.3.5.2). Catalysed by dihydroorotate dehydrogenase: Hneap_1048.
(5) Orotate + 5-Phospho-alpha-D-ribose 1-diphosphate <=> Orotidine 5'-phosphate. Orotidine 5'-phosphate + Diphosphate <=> Orotate + 5-Phospho-alpha-D-ribose 1-diphosphate (R01870, EC 2.4.2.10). Catalysed by orotate phosphoribosyltransferase: Hneap_2026.
(6) Orotidine 5'-phosphate => UMP. Orotidine 5'-phosphate <=> UMP + CO2 (R00965, EC 4.1.1.23). Catalysed by orotidine-5'-phosphate decarboxylase: Hneap_1328.

Further reactions
  Uracil => UMP. UMP + Diphosphate <=> Uracil + 5-Phospho-alpha-D-ribose 1-diphosphate (R00966, EC 2.4.2.9). Catalysed by uracil phosphoribosyltransferase: Hneap_0843; pyrimidine operon attenuation protein / uracil phosphoribosyltransferase: Hneap_1354.
  UMP => Uridine. UMP + H2O <=> Uridine + Orthophosphate (R00963, EC 3.1.3.5). Catalysed by 5'/3'-nucleotidase: Hneap_0546.
  Uridine <=> Uracil. Uridine + Orthophosphate <=> Uracil + alpha-D-Ribose 1-phosphate (R01876, EC 2.4.2.2). Catalysed by purine/pyrimidine-nucleoside phosphorylase: Hneap_0400.
  dUMP => dUDP. ATP + dUMP <=> ADP + dUDP (R02098, EC 2.7.4.9). Catalysed by dTMP kinase: Hneap_1918.
  dUMP => Deoxyuridine. dUMP + H2O <=> Deoxyuridine + Orthophosphate (R02102, EC 3.1.3.5, 3.1.3.89). Catalysed by 5'/3'-nucleotidase: Hneap_0546; 5'-deoxynucleotidase: Hneap_0049.
  dTMP => Thymidine. dTMP + H2O <=> Thymidine + Orthophosphate (R01569, EC 3.1.3.5, 3.1.3.89). Catalysed by 5'/3'-nucleotidase: Hneap_0546; 5'-deoxynucleotidase: Hneap_0049.
  Thymidine <=> Thymine + 2-Deoxy-D-ribose 1-phosphate. Thymidine + Orthophosphate <=> Thymine + 2-Deoxy-D-ribose 1-phosphate (R01570, EC 2.4.2.2). Catalysed by purine/pyrimidine-nucleoside phosphorylase: Hneap_0400.
  dTTP => dTMP. dTTP + H2O <=> dTMP + Diphosphate (R11323, EC 3.6.1.-). Catalysed by nucleoside triphosphate pyrophosphatase: Hneap_1737.
  UTP => UMP. UTP + H2O <=> UMP + Diphosphate (R00662, EC 3.6.1.-). Catalysed by nucleoside triphosphate pyrophosphatase: Hneap_1737.
  CTP => CMP. CTP + H2O <=> CMP + Diphosphate (R00515, EC 3.6.1.-). Catalysed by nucleoside triphosphate pyrophosphatase: Hneap_1737.
  Cytosine => Uracil. Cytosine + H2O <=> Uracil + Ammonia (R00974, EC 3.5.4.1). Catalysed by cytosine/creatinine deaminase: Hneap_0844.
  Cytosine <=> Cytidine. Cytidine + Orthophosphate <=> Cytosine + alpha-D-Ribose 1-phosphate (R02296, EC 2.4.2.2). Catalysed by purine/pyrimidine-nucleoside phosphorylase: Hneap_0400.
  CMP => Cytidine. CMP + H2O <=> Cytidine + Orthophosphate (R00511, EC 3.1.3.5). Catalysed by 5'/3'-nucleotidase: Hneap_0546.
  CMP <=> CDP. ATP + CMP <=> ADP + CDP (R00512, EC 2.7.4.25). Catalysed by CMP/dCMP kinase: Hneap_1332.
  dCMP => Deoxycytidine. dCMP + H2O <=> Deoxycytidine + Orthophosphate (R01664, EC 3.1.3.5, 3.1.3.89). Catalysed by 5'/3'-nucleotidase: Hneap_0546; 5'-deoxynucleotidase: Hneap_0049.
  dCMP <=> dCDP. ATP + dCMP <=> ADP + dCDP (R01665, EC 2.7.4.25). Catalysed by CMP/dCMP kinase: Hneap_1332.
  2'-Deoxy-5-hydroxymethylcytidine-5'-diphosphate => 2'-Deoxy-5-hydroxymethylcytidine-5'-triphosphate. 2'-Deoxy-5-hydroxymethylcytidine-5'-diphosphate + ATP <=> 2'-Deoxy-5-hydroxymethylcytidine-5'-triphosphate + ADP (R00139, EC 2.7.4.6). Catalysed by nucleoside-diphosphate kinase: Hneap_2190.
  dCTP => dUTP. dCTP + H2O <=> dUTP + Ammonia (R02325, EC 3.5.4.13). Catalysed by dCTP deaminase: Hneap_0990.
  5-Methylcytosine => Thymine. 5-Methylcytosine + H2O <=> Thymine + Ammonia (R01411, EC 3.5.4.1). Catalysed by cytosine/creatinine deaminase: Hneap_0844.
  3'-UMP => Uridine. 3'-UMP + H2O <=> Uridine + Orthophosphate (R01877, EC 3.1.3.6). Catalysed by 5'/3'-nucleotidase: Hneap_0546.
  3'-CMP => Cytidine. 3'-CMP + H2O <=> Cytidine + Orthophosphate (R02370, EC 3.1.3.6). Catalysed by 5'/3'-nucleotidase: Hneap_0546.

Modules complete in this genome
  Pyrimidine ribonucleotide biosynthesis, UMP => UDP/UTP,CDP/CTP (M00052)
  Deoxyribonucleotide biosynthesis, ADP/GDP/CDP/UDP => dATP/dGTP/dCTP/dUTP (M00053)
  Pyrimidine deoxyribonucleotide biosynthesis, UDP => dTTP (M00938)
